L-proline degradation into L-glutamate in Methylosinus trichosporium OB3b

Class: Amino-acid degradation. Proteins placed by automatic annotation (unreviewed entries).

Sub-pathway: L-glutamate from L-proline
Step 2 of 2: L-glutamate gamma-semialdehyde dehydrogenase (EC 1.2.1.88); proline dehydrogenase (EC 1.5.5.2). Genes: CQW49_12965 (A0A2D2D5Z1)
  L-glutamate 5-semialdehyde + NAD(+) + H2O = L-glutamate + NADH + 2 H(+) [RHEA:30235]
  L-proline + a quinone = (S)-1-pyrroline-5-carboxylate + a quinol + H(+) [RHEA:23784]
